Organism: Aestuariispira insulae. Proteins placed by automatic annotation (unreviewed entries).

Sub-pathway: (S)-ureidoglycolate from allantoate (aminidohydrolase route)
Step 1 of 1: allantoicase (EC 3.5.3.4). Genes: alc (DFP90_101663, A0A3D9HWH7)
  allantoate + H2O = (S)-ureidoglycolate + urea [RHEA:11016]

Not placed at a step:
Member: ureidoglycolate lyase (EC 4.3.2.3). Genes: allA (DFP90_101664, A0A3D9HWS2)
  (S)-ureidoglycolate = urea + glyoxylate [RHEA:11304]

Pathway: (S)-allantoin degradation (nitrogen metabolism) in Aestuariispira insulae.
